IMP biosynthesis via salvage pathway in Leptospira ellinghausenii

Class: Purine metabolism. Proteins placed by automatic annotation (unreviewed entries).

Sub-pathway: IMP from hypoxanthine
Step 1 of 1: hypoxanthine phosphoribosyltransferase (EC 2.4.2.8). Genes: hpt (LPTSP2_30360, A0A2P2DGG9)
  IMP + diphosphate = hypoxanthine + 5-phospho-alpha-D-ribose 1-diphosphate [RHEA:17973]
  GMP + diphosphate = guanine + 5-phospho-alpha-D-ribose 1-diphosphate [RHEA:25424]
